EMBL GEMs Aquimarina spongiae DSM 22623: Vitamins and Cofactor Biosynthesis
Organism: Aquimarina spongiae DSM 22623
5 reactions and 3 genes.
The model file names no subsystems; reactions are grouped by the subsystem or pathway that their identifiers have in BiGG, VMH, KEGG or MetaCyc, so a group may be only a fragment of its pathway.

1. Acyl Carrier Protein Synthase (ACPS), EC 3.6.1.-
   CoA + H2O → 2 H+ + Pantetheine 4'-phosphate + Adenosine 3',5'-bisphosphate  (cytosol)
   Genes: WP_073314874.1

2. Hydroxymethylpyrimidine kinase (CTP) (HMPK2)
   4-Amino-5-hydroxymethyl-2-methylpyrimidine + CTP → 4-Amino-2-methyl-5-phosphomethylpyrimidine + CDP + H+  (cytosol)
   Genes: WP_073318425.1

3. Hydroxymethylpyrimidine kinase (UTP) (HMPK3)
   4-Amino-5-hydroxymethyl-2-methylpyrimidine + UTP → 4-Amino-2-methyl-5-phosphomethylpyrimidine + H+ + UDP  (cytosol)
   Genes: WP_073318425.1

4. Hydroxymethylpyrimidine kinase (GTP) (HMPK4)
   4-Amino-5-hydroxymethyl-2-methylpyrimidine + GTP → 4-Amino-2-methyl-5-phosphomethylpyrimidine + GDP + H+  (cytosol)
   Genes: WP_073318425.1

5. Phosphopantothenate-cysteine ligase (PPNCL), EC 6.3.2.5
   D-4'-Phosphopantothenate + CTP + L-Cysteine → N-((R)-4-Phosphopantothenoyl)-L-cysteine + CDP + H+ + Phosphate  (cytosol)
   Genes: WP_073316264.1